L-proline biosynthesis in Pseudacidovorax intermedius

Class: Amino-acid biosynthesis. Proteins placed by automatic annotation (unreviewed entries).

Sub-pathway: L-glutamate 5-semialdehyde from L-glutamate
Step 1 of 2: glutamate 5-kinase (EC 2.7.2.11). Genes: proB (NS331_12045, A0A147GUW4), proB (DFR41_103501, A0A370FJ25)
  L-glutamate + ATP = L-glutamyl 5-phosphate + ADP [RHEA:14877]
Step 2 of 2: glutamate-5-semialdehyde dehydrogenase (EC 1.2.1.41). Genes: proA (NS331_01980, A0A147HBP4), proA (DFR41_1011055, A0A370FSH2)
  L-glutamate 5-semialdehyde + phosphate + NADP(+) = L-glutamyl 5-phosphate + NADPH + H(+) [RHEA:19541]

Sub-pathway: L-proline from L-glutamate 5-semialdehyde
Step 1 of 1: pyrroline-5-carboxylate reductase (EC 1.5.1.2). Genes: proC (NS331_15770, A0A147GR14), proC (DFR41_101787, A0A370FQ88)
  L-proline + NAD(+) = (S)-1-pyrroline-5-carboxylate + NADH + 2 H(+) [RHEA:14105]
  L-proline + NADP(+) = (S)-1-pyrroline-5-carboxylate + NADPH + 2 H(+) [RHEA:14109]
